MapMan bin: Protein modification > phosphorylation > TKL protein kinase superfamily > LRR-VIII protein kinase families > protein kinase (LRR-VIII-2)
Species: Trifolium pratense
Database: MapMan bin assignment (PLAZA 5.0)
Identifier: 18.4.1.8.2
Parent bin: Protein modification > phosphorylation > TKL protein kinase superfamily > LRR-VIII protein kinase families

Genes assigned to this bin (12):
- TPR.G12642
- TPR.G13017
- TPR.G13026
- TPR.G13076
- TPR.G13086
- TPR.G13137
- TPR.G13154
- TPR.G13171
- TPR.G16469
- TPR.G24393
- TPR.G36547
- TPR.G6785
